Organism: Tarenaya hassleriana
Source: MapMan bin assignment (PLAZA 5.0)

Genes assigned to this bin (2):
- THA.LOC104825151
- THA.LOC104803913

MapMan bin: RNA processing > RNA modification > N6-threonylcarbamoylation > KEOPS/EKC threonylcarbamoyl-AMP synthase complex > component PCC1
Identifier: 16.5.2.2.4
Parent bin: RNA processing > RNA modification > N6-threonylcarbamoylation > KEOPS/EKC threonylcarbamoyl-AMP synthase complex
